Organism: Medicago truncatula
Source: MapMan bin assignment (PLAZA 5.0)

E1 2-oxoisovalerate subcomplex (3):
Medtr3g088845, Medtr4g021470, Medtr3g096390

Lipoamide acyltransferase component E2 (1):
Medtr4g120220

Dihydrolipoamide component E3 (1):
Medtr4g123070

MapMan bin: Amino acid metabolism > degradation > branched-chain amino acid > branched-chain alpha-keto acid dehydrogenase complex
Identifier: 4.2.7.2
Parent bin: Amino acid metabolism > degradation > branched-chain amino acid
Child terms with annotated genes: Amino acid metabolism > degradation > branched-chain amino acid > branched-chain alpha-keto acid dehydrogenase complex > E1 2-oxoisovalerate dehydrogenase subcomplex (3); Amino acid metabolism > degradation > branched-chain amino acid > branched-chain alpha-keto acid dehydrogenase complex > lipoamide acyltransferase component E2 (1); Amino acid metabolism > degradation > branched-chain amino acid > branched-chain alpha-keto acid dehydrogenase complex > dihydrolipoamide dehydrogenase component E3 (1)
